Tyrosine metabolism - Vairimorpha ceranae
KEGG pathway nce00350
Organism: Vairimorpha ceranae (Eukaryotes > Fungi > Fungi incertae sedis > Microsporidia)
Derived from the reference map by orthology, which does not show that the pathway is active here.
Class: Metabolism > Amino acid metabolism

[Reactions]
L-Tyrosine => 3,4-Dihydroxy-L-phenylalanine. L-Tyrosine + Oxygen <=> 3,4-Dihydroxy-L-phenylalanine + H2O (R00731, EC 1.14.18.1). Catalysed by tyrosinase: NCER_100633.
5,6-Dihydroxyindole => Indole-5,6-quinone. 2 5,6-Dihydroxyindole + Oxygen <=> 2 Indole-5,6-quinone + 2 H2O (R04884, EC 1.14.18.1). Catalysed by tyrosinase: NCER_100633.
L-Tyrosine => Dopaquinone. 3,4-Dihydroxy-L-phenylalanine + L-Tyrosine + Oxygen <=> Dopaquinone + 3,4-Dihydroxy-L-phenylalanine + H2O (R02078, EC 1.14.18.1). Catalysed by tyrosinase: NCER_100633.
